1-deoxy-D-xylulose 5-phosphate biosynthesis in Lentzea waywayandensis

Class: Metabolic intermediate biosynthesis. Proteins placed by automatic annotation (unreviewed entries).

Sub-pathway: 1-deoxy-D-xylulose 5-phosphate from D-glyceraldehyde 3-phosphate and pyruvate
Step 1 of 1: 1-deoxy-D-xylulose-5-phosphate synthase (EC 2.2.1.7). Genes: dxs (SAMN04488564_102430, A0A1I6DF41), dxs (SAMN04488564_1074, A0A1I6F147), dxs (SAMN04488564_113106, A0A1I6FED3), dxs (SAMN04488564_13019, A0A1I6FJQ6)
  D-glyceraldehyde 3-phosphate + pyruvate + H(+) = 1-deoxy-D-xylulose 5-phosphate + CO2 [RHEA:12605]
